Threonine Biosynthesis (PW410536)

Organism: Raoultella planticola ATCC 33531
Category: Metabolic
Propagated by homology from PW000817

Summary:
The biosynthesis of threonine starts with oxalacetic acid interacting with an L-glutamic acid through an aspartate aminotransferase resulting in a oxoglutaric acid and an L-aspartic acid. The latter compound is then phosphorylated by an ATP driven Aspartate kinase resulting in an a release of an ADP and an L-aspartyl-4-phosphate. L-aspartyl-4-phosphate then interacts with a hydrogen ion through an NADPH driven aspartate semialdehyde dehydrogenase resulting in the release of a phosphate, an NADP and a L-aspartate-semialdehyde. The latter compound interacts with a hydrogen ion through a NADPH driven aspartate kinase / homoserine dehydrogenase resulting in the release of an NADP and a L-homoserine. L-homoserine is phosphorylated through an ATP driven homoserine kinase resulting in the release of an ADP, a hydrogen ion and a O-phosphohomoserine. O-phosphohomoserine then interacts with a water molecule and threonine synthase resulting in the release of a phosphate and an L-threonine.

Compounds and other labels in the diagram:
a [protein]-(L-serine/L-threonine) ; a [protein]-(L-serine/L-threonine) phosphate; Acetyl-CoA; Adenosine diphosphate; Adenosine triphosphate; Aminomalonic acid; Calcium; Coenzyme A; Glycine; Hydrogen Ion; L-2-Amino-3-oxobutanoic acid; L-Aspartate-semialdehyde; L-Aspartic acid; L-Aspartyl-4-phosphate; L-Glutamic acid; L-Homoserine; L-Threonine; NAD; NADH; NAD  H+; NADP; NADPH; O-Phosphohomoserine; Oxalacetic acid; Oxoglutaric acid; Phosphate; Protein; Pyridoxal 5'-phosphate; Water; Zinc (II) ion